Organism: Asparagus officinalis
Source: MapMan bin assignment (PLAZA 5.0)

Transporter (9):
evm.TU.AsparagusV1_01.611.V1.1, evm.TU.AsparagusV1_04.3225.V1.1, evm.TU.AsparagusV1_05.1869.V1.1, evm.TU.AsparagusV1_05.2376.V1.1, evm.TU.AsparagusV1_05.3187.V1.1, evm.TU.AsparagusV1_05.3188.V1.1, evm.TU.AsparagusV1_07.3044.V1.1, evm.TU.AsparagusV1_08.1113.V1.1, evm.TU.AsparagusV1_10.1733.V1.1

MapMan bin: Solute transport > carrier-mediated transport > APC superfamily > NCS-2 family
Identifier: 24.2.3.3
Parent bin: Solute transport > carrier-mediated transport > APC superfamily
Child terms with annotated genes: Solute transport > carrier-mediated transport > APC superfamily > NCS-2 family > solute transporter (NAT) (9)
